DTTP biosynthesis in Virgibacillus indicus

Class: Pyrimidine metabolism. Proteins placed by automatic annotation (unreviewed entries).

Member: thymidylate synthase (EC 2.1.1.45). Genes: thyA (CIL03_03185, A0A265NDN4)
  dUMP + (6R)-5,10-methylene-5,6,7,8-tetrahydrofolate = 7,8-dihydrofolate + dTMP [RHEA:12104]
